Purine nucleoside salvage in Alienimonas californiensis

Class: Purine metabolism. Proteins placed by automatic annotation (unreviewed entries).

Other members. Genes: punA (CA12_36860, A0A517PDU4)
